Path2Models BMID000000142292: Fructose and mannose metabolism
Organism: beta proteobacterium CB
9 reactions and 7 genes.
The model assigns no subsystems; reactions are grouped by the KEGG pathway of their KEGG reaction, so a group may be only a fragment of its pathway. Arrows are two-way because the pipeline did not curate directions.

- D-fructofuranose 1,6-bisphosphate(4-) <-> D-glyceraldehyde 3-phosphate + glycerone phosphate in the intracellular. D-fructose-1,6-bisphosphate D-glyceraldehyde-3-phosphate-lyase (glycerone-phosphate-forming) (EC 4.1.2.13), encoded by D521_1810. KEGG R01068, R01070.
- glycerone phosphate <-> D-glyceraldehyde 3-phosphate in the intracellular. D-glyceraldehyde-3-phosphate aldose-ketose-isomerase (EC 5.3.1.1), encoded by D521_0744. KEGG R01015.
- D-glyceraldehyde + glycerone phosphate <-> D-fructofuranose 1-phosphate(2-) in the intracellular. D-Fructose 1-phosphate D-glyceraldehyde-3-phosphate-lyase (EC 4.1.2.13), encoded by D521_1810. KEGG R02568.
- H2O + D-fructofuranose 1,6-bisphosphate(4-) <-> beta-D-fructofuranose 6-phosphate(2-) + phosphate in the intracellular. D-Fructose-1,6-bisphosphate 1-phosphohydrolase (EC 3.1.3.11), encoded by D521_0533. KEGG R00762, R04780.
- H(+) + D-fructofuranose 1,6-bisphosphate(4-) + ADP <-> ATP + beta-D-fructofuranose 6-phosphate(2-) in the intracellular. ATP:D-fructose-6-phosphate 1-phosphotransferase (EC 2.7.1.11), encoded by D521_0533. KEGG R00756, R04779.
- H(+) + D-fructofuranose 1,6-bisphosphate(4-) + phosphate <-> diphosphate(3-) + beta-D-fructofuranose 6-phosphate(2-) in the intracellular. diphosphate:D-fructose-6-phosphate 1-phosphotransferase (EC 2.7.1.90), encoded by D521_0533. KEGG R00764, R02073.
- alpha-D-mannose 1-phosphate(2-) <-> D-mannopyranose 6-phosphate(2-) in the intracellular. D-mannose 6-phosphate 1,6-phosphomutase (EC 5.4.2.8), encoded by D521_0701. KEGG R01818.
- H(+) + GDP-4-dehydro-6-deoxy-alpha-D-mannose(2-) + NADPH <-> GDP-beta-L-fucose(2-) + NADP(+) in the intracellular. GDP-L-fucose:NADP+ 4-oxidoreductase (3,5-epimerizing) (EC 1.1.1.271), encoded by D521_0310. KEGG R05692.
- H2O + GDP-4-dehydro-6-deoxy-alpha-D-mannose(2-) <-> GDP-alpha-D-mannose in the intracellular. GDP-mannose 4,6-hydro-lyase (GDP-4-dehydro-6-deoxy-D-mannose-forming) (EC 4.2.1.47), encoded by D521_0308 or D521_0309. KEGG R00888.

Genes: D521_1810, D521_0744, D521_0533, D521_0701, D521_0310, D521_0308, D521_0309